AMP biosynthesis via de novo pathway in Faucicola osloensis

Class: Purine metabolism. Proteins placed by automatic annotation (unreviewed entries).

Sub-pathway: AMP from IMP
Step 1 of 2: adenylosuccinate synthase (EC 6.3.4.4). Genes: purA (NCTC10465_01314, A0A0X8K4M7)
  IMP + L-aspartate + GTP = N(6)-(1,2-dicarboxyethyl)-AMP + GDP + phosphate + 2 H(+) [RHEA:15753]
Step 2 of 2: adenylosuccinate lyase (EC 4.3.2.2). Genes: purB (NCTC10465_00999, A0A378Q901)
  N(6)-(1,2-dicarboxyethyl)-AMP = fumarate + AMP [RHEA:16853]
  (2S)-2-[5-amino-1-(5-phospho-beta-D-ribosyl)imidazole-4-carboxamido]succinate = 5-amino-1-(5-phospho-beta-D-ribosyl)imidazole-4-carboxamide + fumarate [RHEA:23920]
